Organism: Jeotgalicoccus saudimassiliensis. Proteins placed by automatic annotation (unreviewed entries).

Sub-pathway: XMP from xanthine
Step 1 of 1: xanthine phosphoribosyltransferase (EC 2.4.2.22). Genes: xpt (BN1048_02121, A0A078M7X5)
  XMP + diphosphate = xanthine + 5-phospho-alpha-D-ribose 1-diphosphate [RHEA:10800]

Pathway: XMP biosynthesis via salvage pathway (purine metabolism) in Jeotgalicoccus saudimassiliensis.
